Organism: Trochodendron aralioides
Source: MapMan bin assignment (PLAZA 5.0)

Genes assigned to this bin (19):
TAR362G0266, TAR365G0580, TAR371G0147, TAR371G0633, TAR375G0598, TAR383G0641, TAR383G0904, TAR622G0963, TAR625G1033, TAR626G0163, TAR626G0189, TAR626G0497, TAR629G2583, TAR629G3003, TAR633G2074, TAR636G0337, TAR636G1155, TAR636G3020, TAR656G0004

MapMan bin: RNA biosynthesis > transcriptional regulation > transcription factor (ARR-B)
Identifier: 15.5.23
Parent bin: RNA biosynthesis > transcriptional regulation
